EMBL GEMs Lactobacillus ghanensis DSM 18630: Starch and sucrose metabolism
Organism: Lactobacillus ghanensis DSM 18630
3 reactions and 5 genes.
The model file names no subsystems; reactions are grouped by the subsystem or pathway that their identifiers have in BiGG, VMH, KEGG or MetaCyc, so a group may be only a fragment of its pathway.

reaction | equation | compartment | EC | gene rule | PMID
Beta-glucosidase | H2O + Cellobiose => 2 D-Glucose | cytosol | 3.2.1.74 | FC89_RS06265 or FC89_RS08605 | -
Beta-glucoside kinase | ATP + H2O + Cellobiose => ADP + D-Glucose 6-phosphate + D-Glucose + H+ | cytosol | - | WP_083485497.1 | -
Alpha glucosidase | H2O + Maltose => 2 D-Glucose | cytosol | 3.2.1.20 | FC89_RS03625 or FC89_RS03705 | -